Organism: Neomicrococcus lactis. Proteins placed by automatic annotation (unreviewed entries).

Sub-pathway: N-formimidoyl-L-glutamate from L-histidine
Step 1 of 3: histidine ammonia-lyase (EC 4.3.1.3). Genes: BKA12_001251 (A0A7W8YB55)
  L-histidine = trans-urocanate + NH4(+) [RHEA:21232]
Step 2 of 3: urocanate hydratase (EC 4.2.1.49). Genes: hutU (BKA12_001248, A0A7W8YAU9)
  4-imidazolone-5-propanoate = trans-urocanate + H2O [RHEA:13101]
Step 3 of 3: imidazolonepropionase (EC 3.5.2.7). Genes: hutI (BKA12_001245, A0A7W8YBF6)
  4-imidazolone-5-propanoate + H2O = N-formimidoyl-L-glutamate [RHEA:23660]

Pathway: L-histidine degradation into L-glutamate (amino-acid degradation) in Neomicrococcus lactis.
